Menaquinone biosynthesis in Sphingomonas chungangi

Class: Quinol/quinone metabolism. Proteins placed by automatic annotation (unreviewed entries).

Sub-pathway: menaquinol from 1,4-dihydroxy-2-naphthoate
Step 2 of 2: demethylmenaquinone methyltransferase (EC 2.1.1.163); 2-methoxy-6-polyprenyl-1,4-benzoquinol methylase (EC 2.1.1.201). Genes: ubiE (HZF05_20360, A0A838LAK6)
  a 2-demethylmenaquinol + S-adenosyl-L-methionine = a menaquinol + S-adenosyl-L-homocysteine + H(+) [RHEA:42640]
  a 2-methoxy-6-(all-trans-polyprenyl)benzene-1,4-diol + S-adenosyl-L-methionine = a 5-methoxy-2-methyl-3-(all-trans-polyprenyl)benzene-1,4-diol + S-adenosyl-L-homocysteine + H(+) [RHEA:28286]
